Organism: Solanum lycopersicum
Source: PlantRegMap
Method: promoter motif matches that lie in conserved elements or pass the FunTFBS conservation filter

Targets with a functional binding site (FunTFBS) (52):
ABCG8, ABCI2, RBR1, rem-2, SIZ1, Solyc01g067930.2, Solyc01g080130.2, Solyc01g088630.1, Solyc01g091740.2, Solyc01g100660.2, Solyc01g109870.2, Solyc01g111270.2, Solyc01g111950.2, Solyc02g062980.2, Solyc02g065470.1, Solyc02g078290.2, Solyc02g081030.2, Solyc02g081070.2, Solyc02g086390.1, Solyc02g086800.2, Solyc02g089680.2, Solyc03g112360.1, Solyc03g119570.1, Solyc04g007170.2, Solyc04g008450.2,
Solyc04g008580.2, Solyc04g015740.2, Solyc04g016160.2, Solyc04g024810.1, Solyc04g040050.1, Solyc04g074710.2, Solyc05g009450.1, Solyc05g009890.1, Solyc05g052850.2, Solyc06g051540.2, Solyc06g051960.2, Solyc06g064490.2, Solyc06g074070.2, Solyc07g017400.2, Solyc07g054170.2, Solyc07g063340.2, Solyc07g065960.1, Solyc08g068800.2, Solyc08g075110.1, Solyc08g077510.2, Solyc09g005850.2, Solyc09g008750.1, Solyc10g006330.2, Solyc10g081720.1, Solyc12g010180.1,
TAS14, XOPG1

Targets with a motif in a conserved element (282):
Solyc01g009100.2, NCS6, Solyc02g093340.2, Solyc02g072080.1, Solyc10g079510.1, Solyc11g006390.1, IMPCHase, Solyc04g007740.1, Solyc10g083640.1, Solyc08g045770.1, Solyc04g078630.2, Solyc05g055000.2, Solyc10g080290.1, MAPK12, Solyc06g069670.2, Solyc05g008870.2, Solyc07g047980.1, Solyc01g095640.1, Solyc01g088820.2, Solyc08g007470.1, Solyc07g065200.2, Solyc07g049730.2, Solyc10g079190.1, Solyc01g087020.2, Solyc11g072440.1,
Solyc11g008580.1, Solyc09g091420.2, Solyc03g111150.2, Solyc06g007580.1, Solyc06g063240.2, Solyc07g021700.2, Solyc09g060090.2, Solyc08g075660.1, Solyc10g084640.1, Solyc03g111210.2, Solyc02g078880.2, Solyc11g030910.1, Solyc05g052420.1, Solyc11g005980.1, Solyc09g074970.2, Solyc05g007590.2, Solyc05g007600.1, Solyc03g098200.2, Solyc09g008140.2, Solyc03g120170.1, Solyc11g066020.1, Solyc12g088900.1, Solyc00g011160.1, Solyc07g021570.1, Solyc01g008190.2,
Solyc03g115490.1, Solyc10g084100.1, Solyc07g052310.1, Solyc02g083940.2, Solyc02g068750.1, Solyc00g022070.1, Solyc02g090760.2, csn5, Solyc11g071660.1, Solyc01g080470.2, Solyc11g063510.1, Solyc01g087210.2, Solyc06g072260.1, Solyc04g078130.2, Solyc07g063350.2, Solyc06g005490.2, Solyc02g093980.2, Solyc12g044610.1, Solyc03g006070.2, Solyc11g012720.1, Solyc05g045860.1, Solyc05g055110.2, Solyc03g013220.1, Solyc03g051770.2, Solyc03g121380.2,
Solyc05g041140.2, Solyc10g080320.1, Solyc02g082550.2, Solyc08g078220.2, Solyc12g005910.1, Solyc08g074380.1, MKK4, Solyc08g076810.2, Solyc06g082210.1, Solyc01g096830.2, Solyc02g092910.2, Solyc04g050360.1, Solyc04g010000.2, GAL83, Solyc10g083260.1, Solyc09g008480.2, Solyc11g056300.1, Solyc09g065160.2, Solyc12g096210.1, Solyc05g048860.2, Solyc01g020140.2, Solyc11g013270.1, Solyc11g069940.1, Solyc11g072070.1, Solyc08g078610.2,
Solyc04g050370.1, Solyc01g091510.2, Solyc07g064690.1, Solyc02g050200.1, Solyc08g067980.1, Solyc08g068050.2, mpka1;1, Solyc10g051340.1, Solyc02g062910.1, Solyc01g065770.1, Solyc02g094580.2, Solyc11g066260.1, Solyc10g044450.1, Solyc03g078290.2, Solyc03g019640.1, SWI3D, Solyc11g010890.1, Solyc12g056830.1, Solyc12g014190.1, Solyc07g045170.2, Solyc11g013530.1, Solyc05g053390.2, Solyc11g005910.1, Solyc10g085050.1, Solyc05g018330.1,
DAD1, Solyc08g076610.2, Solyc01g104070.2, Solyc04g040000.2, Solyc03g059400.1, Solyc02g088170.1, Solyc11g030570.1, Solyc12g038700.1, Solyc11g006190.1, Solyc07g065540.1, Solyc09g075280.1, Solyc07g055170.1, AFRR, Solyc07g064670.2, Solyc04g011510.2, Solyc12g088440.1, APX6, Solyc08g074570.1, Solyc12g011460.1, Solyc04g055050.1, Solyc12g019320.1, Solyc10g085300.1, Solyc06g011630.1, Solyc03g117730.2, Solyc11g008150.1,
Solyc03g006310.2, Solyc08g005210.2, Solyc03g120710.2, Solyc04g073970.2, Solyc06g053240.2, Solyc02g072530.1, Solyc10g078540.1, Solyc06g006090.1, Solyc05g055690.1, Solyc10g080300.1, Solyc06g065920.2, Solyc12g099710.1, Solyc05g005670.1, Solyc04g077160.1, Solyc09g010370.2, Solyc11g067090.1, Solyc08g005930.1, Solyc08g065850.1, Solyc07g007030.1, Solyc10g045610.1, Solyc12g056170.1, Solyc03g026220.2, Solyc03g119450.2, Solyc02g062270.2, Solyc09g082960.1,
Solyc11g066850.1, Solyc05g044620.1, Solyc07g065040.2, Solyc05g012130.2, Solyc00g009090.2, Solyc00g011150.1, Solyc08g062700.2, Solyc09g075780.1, Solyc02g081210.2, Solyc10g083140.1, Solyc08g068880.1, Solyc04g074550.2, Solyc09g083280.2, Solyc08g005060.2, Solyc11g030880.1, Solyc08g062140.1, Solyc11g065260.1, Solyc04g026070.1, Solyc11g013080.1, Solyc01g088670.1, Solyc01g091690.2, Solyc10g055520.1, Solyc12g099280.1, Solyc07g008190.2, Solyc03g081220.1,
Solyc06g005640.1, AMT1-1, Solyc06g064920.1, Solyc06g005860.1, Solyc03g116160.1, Solyc10g081900.1, Solyc06g053250.1, Solyc08g082720.2, Solyc10g085600.1, Solyc05g023680.2, Solyc01g103850.2, Solyc05g045870.1, Solyc00g011140.1, Solyc02g070630.2, Solyc10g078660.1, Solyc11g011480.1, Solyc01g017400.1, Solyc09g008210.1, Solyc01g107490.1, Solyc03g113650.2, Solyc02g092000.2, Solyc02g091670.1, Solyc01g073700.2, Solyc04g008790.1, Solyc08g007770.2,
Solyc04g076920.2, Solyc04g010040.2, Solyc08g075650.2, Solyc12g036610.1, Solyc03g119270.1, Solyc10g076420.1, Solyc06g008210.2, Solyc08g078860.2, Solyc12g008780.1, Solyc03g117840.2, Solyc07g040730.1, Solyc03g007590.2, Solyc07g054180.2, Solyc09g098540.2, Solyc02g094640.2, Solyc07g041070.2, Solyc07g063890.2, Solyc10g081020.1, Solyc11g067020.1, Solyc09g010880.2, Solyc09g082800.2, CIPK6, Solyc08g060940.1, Solyc10g006140.2, Solyc08g082590.2,
Solyc04g009380.1, Solyc07g055100.2, Solyc11g008780.1, Solyc03g110910.2, TCP15, Solyc04g054170.2, Solyc07g053580.1, Solyc11g044830.1, Solyc04g082110.2, Solyc06g076450.2, Solyc11g072270.1, TRM13/14/15/33a, Solyc07g064230.2, Solyc10g045400.1, ABCB25, Solyc12g056420.1, Solyc12g010390.1, Solyc09g015140.2, Solyc08g082730.2, Solyc01g095890.2, Solyc03g123720.2, Solyc04g080860.1, Solyc04g081440.2, Solyc11g073190.1, Solyc04g080870.1,
Solyc09g007250.2, Solyc12g042900.1, Solyc00g112810.1, Solyc03g121620.1, Solyc09g092250.2, Solyc04g039620.2, Solyc01g007710.2

Regulon: Solyc06g035700.1 targets
